Bacterial invasion of epithelial cells - Homarus americanus (American lobster)
KEGG pathway hame05100
Organism: Homarus americanus (American lobster) (Eukaryotes > Animals > other Arthropods > Crustaceans)
Derived from the reference map by orthology, which does not show that the pathway is active here.
Class: Human Diseases > Infectious disease: bacterial

[Interactions and regulation (reference wiring, genes placed by orthology)]
- arm is linked to alpha-Cat (relation type not given).
- 121873283 [SRC] activates Cortactin and Fak.
- Cortactin activates shi.
- mys/121856026 [ITGA5]/121876703 [ITGB1] activates Ilk.
- Pi3K21B/Pi3K92E/121873164 [PIK3CA_B_D] activates Cdc42.
- Cdc42 activates 121860994 [WASL]/121861148 [WASL].
- 121860994 [WASL]/121861148 [WASL] activates Arp2 group (Arp2, Arp3, Arpc5, Arpc4, Arpc1, Arpc2, 121872874 [ACTR2], 121862351 [ARPC3]).
- Arp2 group activates 121853399 [ACTB_G1] group (121853399 [ACTB_G1], 121853407 [ACTB_G1], 121853408 [ACTB_G1], 121853409 [ACTB_G1], 121853410 [ACTB_G1], 121853411 [ACTB_G1], 121853432 [ACTB_G1], 121853433 [ACTB_G1], 121853434 [ACTB_G1], 121853435 [ACTB_G1], 121853508 [ACTB_G1], 121853510 [ACTB_G1], 121853512 [ACTB_G1], 121853533 [ACTB_G1], 121853538 [ACTB_G1], 121853545 [ACTB_G1], 121853552 [ACTB_G1], 121853553 [ACTB_G1], 121853554 [ACTB_G1], 121853555 [ACTB_G1], 121853556 [ACTB_G1], 121853557 [ACTB_G1], 121853584 [ACTB_G1], 121853590 [ACTB_G1], 121853592 [ACTB_G1], 121853593 [ACTB_G1], 121853633 [ACTB_G1], 121853634 [ACTB_G1], 121853635 [ACTB_G1], 121853636 [ACTB_G1], 121853649 [ACTB_G1], 121853650 [ACTB_G1], 121853651 [ACTB_G1], 121870556 [ACTB_G1], 121870643 [ACTB_G1], 121870694 [ACTB_G1], 121870695 [ACTB_G1]).
- Crk activates mbc.
- mbc activates Mtl/121869299 [RAC1]/121879688 [RAC1].
- 121878214 [RHOG] activates Ced-12.
- Ced-12 activates mbc.
- Rho1 activates 121853399 [ACTB_G1] group.
- Vinc activates 121853399 [ACTB_G1] group.

[Genes]
- arm (121871220): armadillo segment polarity protein-like [K02105]
- alpha-Cat (121879505): catenin alpha-like isoform X1 [K05691]
- Pi3K21B (121864257): phosphatidylinositol 3-kinase regulatory subunit alpha-like isoform X1 [K02649]
- Pi3K92E (121861444): phosphatidylinositol 4,5-bisphosphate 3-kinase catalytic subunit delta isoform-like isoform X1 [K00922; EC 2.7.1.153]
- 121873164: phosphatidylinositol 4,5-bisphosphate 3-kinase catalytic subunit alpha isoform-like [K00922; EC 2.7.1.153]
- Crk (121859259): adapter molecule Crk-like [K04438]
- mbc (121876732): dedicator of cytokinesis protein 1-like isoform X1 [K13708]
- Cdc42 (121872665): cdc42 homolog [K04393]
- Mtl (121856303): ras-related C3 botulinum toxin substrate 1-like [K04392]
- 121869299: ras-related C3 botulinum toxin substrate 1-like [K04392]
- 121879688: ras-related C3 botulinum toxin substrate 1 [K04392]
- 121860994: formin-like protein 3 [K23612]
- 121861148: neural Wiskott-Aldrich syndrome protein-like [K23612]
- 121872874: actin-related protein 2-like [K17260]
- Arp2 (121874939): actin-related protein 2-like isoform X1 [K17260]
- Arp3 (121861019): actin-related protein 3-like [K18584]
- Arpc1 (121877336): actin-related protein 2/3 complex subunit 1A-B-like isoform X1 [K05757]
- Arpc2 (121855631): probable actin-related protein 2/3 complex subunit 2 [K05758]
- 121862351: actin-related protein 2/3 complex subunit 3-like isoform X1 [K05756]
- Arpc4 (121863055): actin-related protein 2/3 complex subunit 4 [K05755]
- Arpc5 (121856854): actin-related protein 2/3 complex subunit 5-C-like [K05754]
- 121853399: actin, muscle-like [K05692]
- 121853407: actin-3, muscle-specific-like isoform X1 [K05692]
- 121853408: actin-3, muscle-specific-like [K05692]
- 121853409: actin-3, muscle-specific-like isoform X1 [K05692]
- 121853410: actin, muscle-like [K05692]
- 121853411: actin-3, muscle-specific-like [K05692]
- 121853432: actin, muscle-like [K05692]
- 121853433: actin-57B-like [K05692]
- 121853434: actin, muscle-like [K05692]
- 121853435: actin, muscle-like [K05692]
- 121853508: actin, muscle-type A2-like [K05692]
- 121853510: actin, muscle-like [K05692]
- 121853512: actin, muscle-like [K05692]
- 121853533: actin, muscle-like [K05692]
- 121853538: actin, muscle-like [K05692]
- 121853545: actin-5, muscle-specific-like [K05692]
- 121853552: actin-2, muscle-specific-like [K05692]
- 121853553: actin, muscle-like [K05692]
- 121853554: actin, muscle-like [K05692]
- 121853555: actin, muscle-like [K05692]
- 121853556: actin, muscle-like [K05692]
- 121853557: actin, muscle-like [K05692]
- 121853584: actin, muscle-type A2-like [K05692]
- 121853590: actin, muscle-like [K05692]
- 121853592: actin, muscle-like [K05692]
- 121853593: actin-like [K05692]
- 121853633: actin-3, muscle-specific-like [K05692]
- 121853634: actin-3, muscle-specific-like [K05692]
- 121853635: actin-3, muscle-specific-like [K05692]
- 121853636: actin, muscle-like [K05692]
- 121853649: actin, muscle-like [K05692]
- 121853650: actin, muscle-like [K05692]
- 121853651: actin, muscle-like [K05692]
- 121870556: actin, clone 302-like [K05692]
- 121870643: actin-3-like [K05692]
- 121870694: actin, clone 403 [K05692]
- 121870695: actin, clone 403-like [K05692]
- Septin1 (121853153): septin-2B-like isoform X1 [K16942]
- 121872295: septin-9-like [K16938]
- Septin2 (121873316): septin-2-like isoform X1 [K16939]
- Cbl (121869179): E3 ubiquitin-protein ligase CBL-B-like [K04707; EC 2.3.2.27]
- Shc (121860135): SHC-transforming protein 1-like isoform X1 [K06279]
- 121860467: location of vulva defective 1-like [K06279]
- shi (121876880): dynamin-like isoform X1 [K01528; EC 3.6.5.5]
- Chc (121857636): clathrin heavy chain 1-like isoform X1 [K04646]
- Cortactin (121868771): src substrate cortactin-like isoform X1 [K06106]
- 121873283: tyrosine-protein kinase Src64B-like isoform X1 [K05704; EC 2.7.10.2]
- Fak (121857491): uncharacterized protein LOC121857491 isoform X1 [K05725; EC 2.7.10.2]
- 121856026: integrin alpha-5-like [K06484]
- mys (121869676): integrin beta-PS-like isoform X1 [K05719]
- 121876703: integrin beta-PS-like [K05719]
- Ilk (121856003): integrin-linked protein kinase homolog pat-4-like [K06272; EC 2.7.11.1]
- PolZ2 (121858638): mitotic spindle assembly checkpoint protein MAD2B-like [K13728]
- 121878214: ras-related protein ced-10-like [K07863]
- Ced-12 (121857561): engulfment and cell motility protein 1-like isoform X1 [K12366]
- Rho1 (121867491): ras-like GTP-binding protein Rho1 isoform X1 [K04513]
- Vinc (121875936): vinculin-like isoform X1 [K05700]
